L-valine biosynthesis in Acidocella aminolytica 101 = DSM 11237

Class: Amino-acid biosynthesis. Proteins placed by automatic annotation (unreviewed entries).

Sub-pathway: L-valine from pyruvate
Step 1 of 4: acetolactate synthase (EC 2.2.1.6). Genes: Aam_049_014 (A0A0D6PFQ7), Aam_049_013 (A0A0D6PGK7)
  2 pyruvate + H(+) = (2S)-2-acetolactate + CO2 [RHEA:25249]
Step 2 of 4: ketol-acid reductoisomerase (NADP(+)) (EC 1.1.1.86); ketol-acid reductoisomerase [NAD(P)(+)] (EC 1.1.1.383). Genes: ilvC (Aam_047_067, A0A0D6PGI2)
  (2R)-2,3-dihydroxy-3-methylbutanoate + NADP(+) = (2S)-2-acetolactate + NADPH + H(+) [RHEA:22068]
  (2R,3R)-2,3-dihydroxy-3-methylpentanoate + NADP(+) = (S)-2-ethyl-2-hydroxy-3-oxobutanoate + NADPH + H(+) [RHEA:13493]
Step 3 of 4: dihydroxy-acid dehydratase (EC 4.2.1.9). Genes: ilvD (Aam_039_032, A0A0D6PEH9)
  (2R)-2,3-dihydroxy-3-methylbutanoate = 3-methyl-2-oxobutanoate + H2O [RHEA:24809]
  (2R,3R)-2,3-dihydroxy-3-methylpentanoate = (S)-3-methyl-2-oxopentanoate + H2O [RHEA:27694]
Step 4 of 4: branched-chain-amino-acid transaminase (EC 2.6.1.42). Genes: ilvE (Aam_066_040, A0A0D6PHW9)
  L-leucine + 2-oxoglutarate = 4-methyl-2-oxopentanoate + L-glutamate [RHEA:18321]
  L-valine + 2-oxoglutarate = 3-methyl-2-oxobutanoate + L-glutamate [RHEA:24813]
  L-isoleucine + 2-oxoglutarate = (S)-3-methyl-2-oxopentanoate + L-glutamate [RHEA:24801]
